Organism: Physcomitrella patens

Inferred computationally, by protein orthology, from the curated rice pathway; names of forms and residue numbers follow that pathway's proteins.

Steps:

Reaction 1: proteosome mediated degradation of D53
Inputs: D53/Ubiquitination complex
Outputs: proteosome mediated degraded D53
Location: nucleoplasm
Where:
  D53/Ubiquitination complex = complex of Ghost homologue of DWARF3 (D3), Ghost homologue of DWARF53 (D53), Ubiquitination complex, LOC112285282

Genes (sub-pathways included) (3): LOC112283396, LOC112283943, LOC112285282

Name of the pathway: Strigolactone signaling
Plant Reactome R-PPA-5654828; GO: response to strigolactone (GO:1902347)

Parent pathway: Hormone signaling, transport, and metabolism; Shoot gravitropism: development, growth, and architecture of shoot in response to gravity
Child pathways:
- Strigolactone biosynthesis